A KEGG organism pathway
Organism: Borrelia sp. HM (Prokaryotes > Bacteria > Spirochaetota > Borrelia)
Genes are placed on KEGG's reference pathway by orthology. The organism may not use every step.

Genes
eno (BKFM_00337): Enolase [K01689; EC 4.2.1.11]
pnp (BKFM_00810): Polyribonucleotide nucleotidyltransferase [K00962; EC 2.7.7.8]
rho (BKFM_00231): Transcription termination factor Rho [K03628]
rny (BKFM_00506): Ribonuclease Y [K18682; EC 3.1.-.-]
pfkA (BKFM_00728): ATP-dependent 6-phosphofructokinase [K00850; EC 2.7.1.11]
dnaK_2 (BKFM_00519): Chaperone protein DnaK [K04043]
dnaK_1 (BKFM_00268): Chaperone protein DnaK [K04043]
groL (BKFM_00648): 60 kDa chaperonin [K04077; EC 5.6.1.7]

This pathway is RNA degradation - Borrelia sp. HM.
KEGG pathway boq03018
Class: Genetic Information Processing > Folding, sorting and degradation
